One subsystem of AGORA2 Bacillus altitudinis 41KF2b, a genome-scale metabolic model of Bacillus altitudinis 41KF2b, version 2.01: 11 reactions and 16 genes.

reaction | equation | compartment | EC | gene rule | PMID
1-pyrroline-5-carboxylate dehydrogenase | 1-Pyrroline-5-carboxylate + 2 Water + Nicotinamide adenine dinucleotide → L-glutamate + proton + Nicotinamide adenine dinucleotide - reduced | cytosol | 1.5.1.12 | g.239788.CDS.2022 | -
Glutamine Synthetase | ATP + L-glutamate + Ammonium → ADP + L-glutamine + proton + hydrogenphosphate | cytosol | 6.3.1.2 | g.239788.CDS.722 | -
glutaminase | L-glutamine + Water → L-glutamate + Ammonium | cytosol | 1.4.1.13, 1.4.7.1, 3.5.1.2, 3.5.1.38, 4.3.3.6, 6.3.4.2, 6.3.5.2, 6.3.5.4, 6.3.5.5 | g.239788.CDS.73 or g.239788.CDS.2386 | -
Glutamate Decarboxylase | L-glutamate + proton → 4-Aminobutanoate + Carbon dioxide | cytosol | 4.1.1.15 | g.239788.CDS.3184 or g.239788.CDS.85 | -
4-aminobutyrate transaminase | 4-Aminobutanoate + 2-Oxoglutarate → L-glutamate + Succinic semialdehyde | cytosol | 2.6.1.19 | g.239788.CDS.3370 or g.239788.CDS.1577 | -
glutamate dehydrogenase (NAD) | L-glutamate + Water + Nicotinamide adenine dinucleotide → 2-Oxoglutarate + proton + Nicotinamide adenine dinucleotide - reduced + Ammonium | cytosol | 1.4.1.4 | g.239788.CDS.2673 | -
D-alanine transaminase | 2-Oxoglutarate + D-alanine ⇌ D-Glutamate + Pyruvate | cytosol | 2.6.1.21 | g.239788.CDS.2734 | -
glutamate racemase | D-Glutamate ⇌ L-glutamate | cytosol | 5.1.1.3 | g.239788.CDS.1046 or g.239788.CDS.1744 | -
glutamate dehydrogenase (NADP) | L-glutamate + Water + Nicotinamide adenine dinucleotide phosphate ⇌ 2-Oxoglutarate + proton + Nicotinamide adenine dinucleotide phosphate - reduced + Ammonium | cytosol | 1.4.1.4 | g.239788.CDS.2800 | -
L-Glutamate:NADP+ oxidoreductase (transaminating) | 2 L-glutamate + Nicotinamide adenine dinucleotide phosphate ⇌ 2-Oxoglutarate + L-glutamine + proton + Nicotinamide adenine dinucleotide phosphate - reduced | cytosol | 1.4.1.13 | (g.239788.CDS.2237 or g.239788.CDS.2223) and g.239788.CDS.2594 | -
1-pyrroline-5-carboxylate dehydrogenase | L-Glutamate 5-semialdehyde + Water + Nicotinamide adenine dinucleotide → L-glutamate + 2 proton + Nicotinamide adenine dinucleotide - reduced | cytosol | 1.5.1.12 | g.239788.CDS.2022 | -

Genes: g.239788.CDS.3370, g.239788.CDS.1577, g.239788.CDS.2734, g.239788.CDS.722, g.239788.CDS.3184, g.239788.CDS.85, g.239788.CDS.2673, g.239788.CDS.2800, g.239788.CDS.73, g.239788.CDS.2386, g.239788.CDS.2237, g.239788.CDS.2223, g.239788.CDS.2594, g.239788.CDS.1046, g.239788.CDS.1744, g.239788.CDS.2022

Subsystem: Glutamate metabolism